CD80
Organism: Sus scrofa

Ligands in cell-cell communication lists:
- CD274: listed by ConnectomeDB2025; inferred from the human pair; PMID 17629517, 18585785, 20587542, 37036990
- CD28: listed by ConnectomeDB2025; inferred from the human pair; PMID 17953528
- CTLA4 (Cytotoxic T-lymphocyte protein 4): listed by ConnectomeDB2025; inferred from the human pair; PMID 17953528